Protoheme biosynthesis in Acinetobacter bouvetii DSM 14964 = CIP 107468

Class: Porphyrin-containing compound metabolism. Proteins placed by automatic annotation (unreviewed entries).

Sub-pathway: protoheme from protoporphyrin-IX
Step 1 of 1: protoporphyrin ferrochelatase (EC 4.98.1.1); coproporphyrin ferrochelatase (EC 4.99.1.9). Genes: hemH (F941_00334, N9DTX3)
  heme b + 2 H(+) = protoporphyrin IX + Fe(2+) [RHEA:22584]
  Fe-coproporphyrin III + 2 H(+) = coproporphyrin III + Fe(2+) [RHEA:49572]
